Photosynthesis > calvin cycle > ribulose-1,5-bisphosphat carboxylase/oxygenase (RuBisCo) activity > RuBisCo assembly > assembly factor (RbcX)
Allium sativum, MapMan bin assignment (PLAZA 5.0)

Identifier: 1.2.1.2.4
Parent bin: Photosynthesis > calvin cycle > ribulose-1,5-bisphosphat carboxylase/oxygenase (RuBisCo) activity > RuBisCo assembly

Genes assigned to this bin (4):
Asa3G00034, Asa5G02215, Asa7G05632, Asa7G05633
